(R)-pantothenate biosynthesis in Thermogemmatispora tikiterensis

Class: Cofactor biosynthesis. Proteins placed by automatic annotation (unreviewed entries).

Sub-pathway: (R)-pantoate from 3-methyl-2-oxobutanoate
Step 1 of 2: 3-methyl-2-oxobutanoate hydroxymethyltransferase (EC 2.1.2.11). Genes: panB (A4R35_20060, A0A328VJJ2)
  (6R)-5,10-methylene-5,6,7,8-tetrahydrofolate + 3-methyl-2-oxobutanoate + H2O = 2-dehydropantoate + (6S)-5,6,7,8-tetrahydrofolate [RHEA:11824]

Sub-pathway: beta-alanine from L-aspartate
Step 1 of 1: aspartate 1-decarboxylase (EC 4.1.1.11). Genes: panD (A4R35_14065, A0A328VRD8)
  L-aspartate + H(+) = beta-alanine + CO2 [RHEA:19497]

Sub-pathway: (R)-pantothenate from (R)-pantoate and beta-alanine
Step 1 of 1: pantoate--beta-alanine ligase (AMP-forming) (EC 6.3.2.1). Genes: A4R35_17960 (A0A328VHK5), panC (A4R35_20055, A0A328VUT0)
  (R)-pantoate + beta-alanine + ATP = (R)-pantothenate + AMP + diphosphate + H(+) [RHEA:10912]
